Gluconeogenesis in Sphingobacterium puteale

Class: Carbohydrate biosynthesis. Proteins placed by automatic annotation (unreviewed entries).

Member: glucose-6-phosphate isomerase (EC 5.3.1.9). Genes: pgi (D7322_16195, A0A420VVU0)
  alpha-D-glucose 6-phosphate = beta-D-fructose 6-phosphate [RHEA:11816]
Member: triose-phosphate isomerase (EC 5.3.1.1). Genes: tpiA (D7322_22770, A0A420VSE5)
  D-glyceraldehyde 3-phosphate = dihydroxyacetone phosphate [RHEA:18585]
Member: phosphoenolpyruvate carboxykinase (ATP) (EC 4.1.1.49). Genes: pckA (D7322_05485, A0A420W2V1)
  oxaloacetate + ATP = phosphoenolpyruvate + ADP + CO2 [RHEA:18617]
